Pathway: Benzoate degradation - Pontibacter korlensis
KEGG pathway pko00362
Organism: Pontibacter korlensis (Prokaryotes > Bacteria > Bacteroidota > Pontibacter)
Genes are placed on KEGG's reference pathway by orthology. The organism may not use every step.
Class: Metabolism > Xenobiotics biodegradation and metabolism

[Reactions]
  Cyclohexane-1-carboxylate => trans-4-Hydroxycyclohexanecarboxylate. Cyclohexane-1-carboxylate + 2 Reduced ferredoxin + Oxygen + 2 H+ <=> trans-4-Hydroxycyclohexanecarboxylate + 2 Oxidized ferredoxin + H2O (R13327, EC 1.14.15.40). Catalysed by ferredoxin, 2Fe-2S: PKOR_07765, PKOR_07865, PKOR_21535.
  2-Hydroxymuconate semialdehyde => 2-Hydroxymuconate. 2-Hydroxymuconate semialdehyde + NAD+ + H2O <=> 2-Hydroxymuconate + NADH + H+ (R02762, EC 1.2.1.85). Catalysed by aminomuconate-semialdehyde/2-hydroxymuconate-6-semialdehyde dehydrogenase: PKOR_07060.
  3-Oxoadipyl-CoA => Succinyl-CoA + Acetyl-CoA. Succinyl-CoA + Acetyl-CoA <=> CoA + 3-Oxoadipyl-CoA (R00829, EC 2.3.1.16, 2.3.1.174). Catalysed by acetyl-CoA acyltransferase: PKOR_04350; 3-oxoadipyl-CoA thiolase: PKOR_14580.
  3-Hydroxypimeloyl-CoA => 3-Oxopimeloyl-CoA. 3-Hydroxypimeloyl-CoA + NAD+ <=> 3-Oxopimeloyl-CoA + NADH + H+ (R05305, EC 1.1.1.35). Catalysed by 3-hydroxyacyl-CoA dehydrogenase: PKOR_04355.
  3-Oxopimeloyl-CoA => Glutaryl-CoA. 3-Oxopimeloyl-CoA + CoA <=> Glutaryl-CoA + Acetyl-CoA (R05586, EC 2.3.1.16). Catalysed by acetyl-CoA acyltransferase: PKOR_04350.
  Glutaryl-CoA => Crotonoyl-CoA. Glutaryl-CoA + Electron-transferring flavoprotein <=> Crotonoyl-CoA + Reduced electron-transferring flavoprotein + CO2 (R02488, EC 1.3.8.6). Catalysed by glutaryl-CoA dehydrogenase: PKOR_08900.
  (S)-3-Hydroxybutanoyl-CoA => Acetoacetyl-CoA. (S)-3-Hydroxybutanoyl-CoA + NADP+ <=> Acetoacetyl-CoA + NADPH + H+ (R01976, EC 1.1.1.157). Catalysed by 3-hydroxybutyryl-CoA dehydrogenase: PKOR_05180, PKOR_06650, PKOR_14570, PKOR_16605.
  Acetoacetyl-CoA => Acetyl-CoA. 2 Acetyl-CoA <=> CoA + Acetoacetyl-CoA (R00238, EC 2.3.1.16, 2.3.1.9). Catalysed by acetyl-CoA C-acetyltransferase: PKOR_14875; acetyl-CoA acyltransferase: PKOR_04350.
